Organism: Marinobacter flavimaris. Proteins placed by automatic annotation (unreviewed entries).

Sub-pathway: CoA from (R)-pantothenate
Step 1 of 5: pantothenate kinase (EC 2.7.1.33). Genes: coaX (DXI23_20470, A0A3D8GX62)
  (R)-pantothenate + ATP = (R)-4'-phosphopantothenate + ADP + H(+) [RHEA:16373]
Step 3 of 5: phosphopantothenoylcysteine decarboxylase (EC 4.1.1.36); phosphopantothenate--cysteine ligase (CTP) (EC 6.3.2.5). Genes: coaBC (DXI23_12635, A0A3D8H1M7)
  N-[(R)-4-phosphopantothenoyl]-L-cysteine + H(+) = (R)-4'-phosphopantetheine + CO2 [RHEA:16793]
  (R)-4'-phosphopantothenate + L-cysteine + CTP = N-[(R)-4-phosphopantothenoyl]-L-cysteine + CMP + diphosphate + H(+) [RHEA:19397]
Step 4 of 5: pantetheine-phosphate adenylyltransferase (EC 2.7.7.3). Genes: coaD (DXI23_12720, A0A3D8H2L2)
  (R)-4'-phosphopantetheine + ATP + H(+) = 3'-dephospho-CoA + diphosphate [RHEA:19801]
Step 5 of 5: dephospho-CoA kinase (EC 2.7.1.24). Genes: coaE (DXI23_01410, A0A3D8H6X5)
  3'-dephospho-CoA + ATP = ADP + CoA + H(+) [RHEA:18245]

Pathway: coenzyme A biosynthesis (cofactor biosynthesis) in Marinobacter flavimaris.
